A KEGG organism pathway
Organism: Leuconostoc sp. C2 (Prokaryotes > Bacteria > Bacilli > Leuconostoc)
Projected from a reference pathway through KEGG orthologs, so not all of it need apply to this organism.

[Reactions]
2-Hydroxy-2,4-pentadienoate => 4-Hydroxy-2-oxopentanoate. 2-Hydroxy-2,4-pentadienoate + H2O <=> 4-Hydroxy-2-oxopentanoate (R02601, EC 4.2.1.80). Catalysed by 2-keto-4-pentenoate hydratase: 2-oxo-hept-3-ene-1 (LGMK_00670).
4-Methylcatechol => 2-Hydroxy-5-methyl-cis,cis-muconic semialdehyde. 4-Methylcatechol + Oxygen <=> 2-Hydroxy-5-methyl-cis,cis-muconic semialdehyde (R05295, EC 1.13.11.2). Catalysed by catechol 2,3-dioxygenase: LGMK_08370.
2-Hydroxy-5-methyl-cis,cis-muconate <=> 2-Oxo-5-methyl-cis-muconate (R05389, EC 5.3.2.6). Catalysed by 4-oxalocrotonate tautomerase: LGMK_03100.
2,3-Dihydroxytoluene => 2-Hydroxy-6-keto-2,4-heptadienoate. 2,3-Dihydroxytoluene + Oxygen <=> 2-Hydroxy-6-keto-2,4-heptadienoate (R04089, EC 1.13.11.2). Catalysed by catechol 2,3-dioxygenase: LGMK_08370.

Name of this pathway: Xylene degradation - Leuconostoc sp. C2
KEGG pathway lec00622
Class: Metabolism > Xenobiotics biodegradation and metabolism
